CTP biosynthesis via de novo pathway in Zavarzinia aquatilis

Class: Pyrimidine metabolism. Proteins placed by automatic annotation (unreviewed entries).

Sub-pathway: UDP from UMP (UMPK route)
Step 1 of 1: UMP kinase (EC 2.7.4.22). Genes: pyrH (DKG74_02395, A0A317EJ04)
  UMP + ATP = UDP + ADP [RHEA:24400]

Sub-pathway: CTP from UDP
Step 2 of 2: CTP synthase (glutamine hydrolyzing) (EC 6.3.4.2). Genes: pyrG (DKG74_02540, A0A317EG69)
  UTP + L-glutamine + ATP + H2O = CTP + L-glutamate + ADP + phosphate + 2 H(+) [RHEA:26426]
  UTP + NH4(+) + ATP = CTP + ADP + phosphate + 2 H(+) [RHEA:16597]
  L-glutamine + H2O = L-glutamate + NH4(+) [RHEA:15889]
